Phosphatidylinositol signaling pathway in Phalacrocorax carbo

Class: Signal transduction. Proteins placed by automatic annotation (unreviewed entries).

Member. Genes: N336_02740 (A0A093QZN8)
  1D-myo-inositol 3,4-bisphosphate + H2O = 1D-myo-inositol 3-phosphate + phosphate [RHEA:43388]
  1D-myo-inositol 1,3,4-trisphosphate + H2O = 1D-myo-inositol 1,3-bisphosphate + phosphate [RHEA:43392]
